One subsystem of Path2Models BMID000000141783, a genome-scale metabolic model of Vibrio sp. (strain Ex25): 35 reactions and 52 genes.
The model assigns no subsystems; reactions are grouped by the KEGG pathway of their KEGG reaction, so a group may be only a fragment of its pathway. Arrows are two-way because the pipeline did not curate directions.

reaction | equation | compartment | EC | gene rule | PMID
ATP:L-aspartate 4-phosphotransferase | ATP + L-aspartate(1-) <-> 4-phosphonato-L-aspartic acid(2-) + ADP | intracellular | 2.7.2.4 | VEA_RS03655 [VEA_002307] or lysC [VEA_002356] or VEA_RS04845 [VEA_002522] or VEA_RS10290 [VEA_003602] or thrA [VEA_004457] or MetaCyc_GJJG_814_MONOMER or MetaCyc_GJJG_1001_MONOMER or MetaCyc_GJJG_2098_MONOMER | -
L-Aspartate-4-semialdehyde:NADP+ oxidoreductase (phosphorylating) | H(+) + 4-phosphonato-L-aspartic acid(2-) + NADPH <-> L-aspartate 4-semialdehyde + NADP(+) + phosphate | intracellular | 1.2.1.11 | VEA_RS06665 [VEA_002872] or asd [VEA_002928] or MetaCyc_GJJG_1363_MONOMER or MetaCyc_GJJG_1420_MONOMER | -
L-Homoserine:NAD+ oxidoreductase | H(+) + NADH(2-) + L-aspartate 4-semialdehyde <-> L-homoserine zwitterion + NAD(+) | intracellular | 1.1.1.3 | VEA_RS03655 [VEA_002307] or thrA [VEA_004457] | -
L-homoserine:NADP+ oxidoreductase | H(+) + L-aspartate 4-semialdehyde + NADPH <-> L-homoserine zwitterion + NADP(+) | intracellular | 1.1.1.3 | VEA_RS03655 [VEA_002307] or thrA [VEA_004457] or MetaCyc_GJJG_755_MONOMER or MetaCyc_GJJG_2988_MONOMER | -
Succinyl-CoA:L-homoserine O-succinyltransferase | CoA + O-succinyl-L-homoserinate(1-) <-> L-homoserine zwitterion + succinyl-CoA(5-) | intracellular | 2.3.1.46 | metA [VEA_003633] | -
3-Mercaptolactate:NAD+ oxidoreductase | H(+) + NADH(2-) + 3-mercaptopyruvate <-> NAD(+) + 3-Mercaptolactate | intracellular | 1.1.1.27 | VEA_RS19230 [VEA_000852] | -
Methylthioadenosine methylthioribohydrolase | adenine + 5-S-methyl-5-thio-alpha-D-ribofuranose <-> 5'-S-methyl-5'-thioadenosine + H2O | intracellular | 3.2.2.16, 3.2.2.9 | mtnN [VEA_004471] or MetaCyc_GJJG_3002_MONOMER | -
L-cystathionine L-homocysteine-lyase (deaminating; pyruvate-forming) | H2O + L-cystathionine dizwitterion <-> homocysteine zwitterion + NH4(+) + pyruvate | intracellular | 4.4.1.8 | VEA_RS11295 [VEA_003805] or MetaCyc_GJJG_2303_MONOMER | -
5-Methyltetrahydrofolate:L-homocysteine S-methyltransferase | L-methionine zwitterion + (6S)-5,6,7,8-tetrahydrofolate <-> homocysteine zwitterion + 5-methyltetrahydrofolate(2-) | intracellular | 2.1.1.13, 2.1.1.14 | metH [VEA_002355] or VEA_RS07575 [VEA_003054] or metE [VEA_003071] or MetaCyc_GJJG_813_MONOMER | -
5-Methyltetrahydropteroyltri-L-glutamate:L-homocysteine S-methyltransferase | homocysteine zwitterion + 5-methyltetrahydropteroyltri-L-glutamate(4-) <-> tetrahydropteroyltri-L-glutamate(4-) + L-methionine zwitterion | intracellular | 2.1.1.14 | VEA_RS07575 [VEA_003054] or metE [VEA_003071] or metH [VEA_002355] or MetaCyc_GJJG_1546_MONOMER or MetaCyc_GJJG_1563_MONOMER | -
R07396 | 4-methylthio-2-oxobutanoate + L-glutamate <-> 2-oxoglutarate + L-methionine zwitterion | intracellular | 2.6.1.2, 2.6.1.42, 2.6.1.5, 2.6.1.57, 2.6.1.6, 2.6.1.73 | VEA_RS08040 [VEA_003143] | -
L-cysteate:2-oxoglutarate aminotransferase | 2-oxoglutarate + L-cysteate(1-) <-> 3-sulfonatopyruvate(2-) + L-glutamate | intracellular | 2.6.1.1 | VEA_RS15605 [VEA_000111] or MetaCyc_GJJG_2536_MONOMER or MetaCyc_GJJG_3178_MONOMER or MetaCyc_GJJG_3679_MONOMER or MetaCyc_GJJG_1639_MONOMER | -
3-sulfino-L-alanine:2-oxoglutarate aminotransferase | 2-oxoglutarate + 3-sulfino-L-alanine <-> 3-sulfinyl-pyruvate + L-glutamate | intracellular | 2.6.1.-, 2.6.1.1 | VEA_RS15605 [VEA_000111] | -
L-Cysteine:2-oxoglutarate aminotransferase | 2-oxoglutarate + L-cysteine zwitterion <-> 3-mercaptopyruvate + L-glutamate | intracellular | 2.6.1.1, 2.6.1.3 | VEA_RS15605 [VEA_000111] | -
3-Mercaptopyruvate:cyanide sulfurtransferase | pyruvate + trioxidosulfanidosulfate(1-) <-> 3-mercaptopyruvate + HSO(3)(-) | intracellular | 2.8.1.2 | VEA_RS17465 [VEA_000488] | -
L-cysteine:2-oxoglutarate aminotransferase | 2-oxoglutarate + L-cysteine zwitterion <-> 3-mercaptopyruvate + glutamate(1-) | intracellular | 2.6.1.1 | VEA_RS15605 [VEA_000111] | -
O-acetyl-L-homoserine acetate-lyase (L-homocysteine forming) | H(+) + thioredoxin + trioxidosulfanidosulfate(1-) + O-acetyl-L-homoserine zwitterion <-> homocysteine zwitterion + thioredoxin disulfide + acetate + HSO(3)(-) | intracellular | 2.5.1.49 | VEA_RS03650 [VEA_002306] or VEA_RS13960 [VEA_004323] | -
O3-acetyl-L-serine:hydrogen-sulfide 2-amino-2-carboxyethyltransferase | acetate + L-cysteine zwitterion <-> O-acetyl-L-serine zwitterion + hydrogen sulfide | intracellular | 2.5.1.47, 2.5.1.49, 2.5.1.65, 4.2.99.8 | VEA_RS12325 [VEA_004017] or cysK [VEA_004156] or MetaCyc_GJJG_2516_MONOMER or MetaCyc_GJJG_2658_MONOMER | -
acetyl-CoA:L-serine O-acetyltransferase | CoA + O-acetyl-L-serine zwitterion <-> acetyl-CoA(4-) + L-serine | intracellular | 2.3.1.30 | cysE [VEA_002243] or MetaCyc_GJJG_158_MONOMER or MetaCyc_GJJG_679_MONOMER | -
L-Serine hydro-lyase | 2-aminoacrylic acid + H2O <-> L-serine | intracellular | 4.3.1.17 | VEA_RS18725 [VEA_000749] or VEA_RS08090 [VEA_003155] | -
O3-Acetyl-L-serine acetate-lyase (adding hydrogen sulfide) | H(+) + S-sulfo-L-cysteine + acetate <-> trioxidosulfanidosulfate(1-) + O-acetyl-L-serine zwitterion | intracellular | 2.5.1.47, 2.5.1.48 | MetaCyc_GJJG_2516_MONOMER or MetaCyc_GJJG_2658_MONOMER | -
O4-succinyl-L-homoserine:hydrogen sulfide S-(3-amino-3-carboxypropyl)transferase | O-succinyl-L-homoserinate(1-) + hydrogen sulfide <-> homocysteine zwitterion + succinate(2-) | intracellular | 2.5.1.-, 2.5.1.48, 4.2.99.9 | VEA_RS03650 [VEA_002306] | -
S-(5-deoxy-D-ribos-5-yl)-L-homocysteine homocysteine-lyase [(4S)-4,5-dihydroxypentan-2,3-dione-forming] | homocysteine zwitterion + (S)-4,5-dihydroxypentane-2,3-dione <-> S-(5-deoxy-D-ribos-5-yl)-L-homocysteine zwitterion | intracellular | 4.4.1.21 | luxS [VEA_002532] or MetaCyc_GJJG_1021_MONOMER | -
S-Adenosyl-L-homocysteine homocysteinylribohydrolase | adenine + S-(5-deoxy-D-ribos-5-yl)-L-homocysteine zwitterion <-> S-adenosyl-L-homocysteine + H2O | intracellular | 3.2.2.9 | mtnN [VEA_004471] or MetaCyc_GJJG_3002_MONOMER | -
S-Adenosyl-L-methionine:DNA (cytosine-5-)-methyltransferase | H(+) + a DNA 5-methylcytosine + S-adenosyl-L-homocysteine <-> DNA-Cytosines + S-adenosyl-L-methionine | intracellular | 2.1.1.37 | VEA_RS01105 [VEA_001833] or MetaCyc_GJJG_225_MONOMER | -
ATP:L-methionine S-adenosyltransferase | H2O + ATP + L-methionine zwitterion <-> diphosphate(3-) + S-adenosyl-L-methionine + phosphate | intracellular | 2.5.1.6 | metK [VEA_002467] or MetaCyc_GJJG_946_MONOMER | -
S-Adenosyl-L-methionine:L-homocysteine S-methyltransferase | H(+) + S-adenosyl-L-homocysteine + L-methionine zwitterion <-> homocysteine zwitterion + S-adenosyl-L-methionine | intracellular | 2.1.1.-, 2.1.1.10 | metH [VEA_002355] or VEA_RS07575 [VEA_003054] or metE [VEA_003071] | -
O-acetyl-L-homoserine:hydrogen sulfide S-(3-amino-3-carboxypropyl)transferase | O-acetyl-L-homoserine zwitterion + hydrogen sulfide <-> homocysteine zwitterion + acetate | intracellular | 2.5.1.49, 4.2.99.10, 4.2.99.8 | VEA_RS13960 [VEA_004323] or VEA_RS03650 [VEA_002306] | -
O-Acetyl-L-homoserine succinate-lyase (adding cysteine) | H(+) + acetate + L-cystathionine dizwitterion <-> L-cysteine zwitterion + O-acetyl-L-homoserine zwitterion | intracellular | 2.5.1.48, 2.5.1.49, 4.2.99.9 | VEA_RS03650 [VEA_002306] | -
L-Cysteine hydrogen-sulfide-lyase (deaminating; pyruvate-forming) | H2O + L-cysteine zwitterion <-> H(+) + NH4(+) + pyruvate + hydrogen sulfide | intracellular | 4.1.99.1, 4.4.1.1, 4.4.1.8 | VEA_RS11295 [VEA_003805] | -
L-Cystine L-Cysteine-lyase (deaminating) | H2O + L-cystine zwitterion <-> NH4(+) + pyruvate + 3-disulfanyl-L-alanine zwitterion | intracellular | 4.4.1.1, 4.4.1.8 | VEA_RS11295 [VEA_003805] | -
O-Succinyl-L-homoserine succinate-lyase (deaminating; 2-oxobutanoate-forming) | H(+) + H2O + O-succinyl-L-homoserinate(1-) <-> 2 H(+) + NH4(+) + 2-oxobutanoate + succinate(2-) | intracellular | 2.5.1.48, 4.2.99.9 | VEA_RS03650 [VEA_002306] or MetaCyc_GJJG_754_MONOMER or MetaCyc_GJJG_2847_MONOMER | -
L-Methionine:oxygen oxidoreductase (deaminating) | H2O + dioxygen + L-methionine zwitterion <-> NH4(+) + hydrogen peroxide + 4-methylthio-2-oxobutanoate | intracellular | 1.4.3.2 | VEA_RS08040 [VEA_003143] | -
O-Succinyl-L-homoserine succinate-lyase (adding cysteine) | H(+) + succinate(2-) + L-cystathionine dizwitterion <-> L-cysteine zwitterion + O-succinyl-L-homoserinate(1-) | intracellular | 2.5.1.48, 4.2.99.9 | VEA_RS03650 [VEA_002306] or MetaCyc_GJJG_754_MONOMER or MetaCyc_GJJG_2847_MONOMER | -
Trimethylaminoacetate:L-homosysteine S-methyltransferase | homocysteine zwitterion + betaine <-> N,N-dimethylglycine zwitterion + L-methionine zwitterion | intracellular | 2.1.1.5 | metH [VEA_002355] or VEA_RS07575 [VEA_003054] or metE [VEA_003071] | -

Genes: VEA_RS03655, lysC, VEA_RS04845, VEA_RS10290, thrA, MetaCyc_GJJG_814_MONOMER, MetaCyc_GJJG_1001_MONOMER, MetaCyc_GJJG_2098_MONOMER, VEA_RS06665, asd, MetaCyc_GJJG_1363_MONOMER, MetaCyc_GJJG_1420_MONOMER, MetaCyc_GJJG_755_MONOMER, MetaCyc_GJJG_2988_MONOMER, VEA_RS08040, mtnN, MetaCyc_GJJG_3002_MONOMER, metH, VEA_RS07575, metE, MetaCyc_GJJG_813_MONOMER, VEA_RS11295, MetaCyc_GJJG_2303_MONOMER, MetaCyc_GJJG_1546_MONOMER, MetaCyc_GJJG_1563_MONOMER, metK, MetaCyc_GJJG_946_MONOMER, VEA_RS01105, MetaCyc_GJJG_225_MONOMER, luxS, MetaCyc_GJJG_1021_MONOMER, VEA_RS03650, VEA_RS12325, cysK, MetaCyc_GJJG_2516_MONOMER, MetaCyc_GJJG_2658_MONOMER, cysE, MetaCyc_GJJG_158_MONOMER, MetaCyc_GJJG_679_MONOMER, VEA_RS18725, VEA_RS08090, VEA_RS15605, MetaCyc_GJJG_2536_MONOMER, MetaCyc_GJJG_3178_MONOMER, MetaCyc_GJJG_3679_MONOMER, MetaCyc_GJJG_1639_MONOMER, VEA_RS17465, VEA_RS19230, metA, MetaCyc_GJJG_754_MONOMER, MetaCyc_GJJG_2847_MONOMER, VEA_RS13960

Subsystem: Cysteine and methionine metabolism